Glycerophospholipid metabolism in Deinococcus maricopensis DSM 21211
Subsystem of EMBL GEMs Deinococcus maricopensis DSM 21211, a genome-scale metabolic model of Deinococcus maricopensis DSM 21211. It holds 114 reactions and 19 genes.
The model file names no subsystems; reactions are grouped by the subsystem or pathway that their identifiers have in BiGG, VMH, KEGG or MetaCyc, so a group may be only a fragment of its pathway.

reaction | equation | compartment | EC | gene rule | PMID
ACPPAT120: Acyl-(acyl carrier protein):phosphate acyltransferase (C12:0) | Dodecanoyl-ACP (n-C12:0ACP) + H+ + Phosphate → Acyl carrier protein + Dodecanoly-phosphate (n-C12:0) | cytosol | - | WP_013558040.1 | -
APG3PAT120: Acyl-phosphate:glycerol-3-phosphate acyltransferase (C12:0) | Dodecanoly-phosphate (n-C12:0) + Glycerol 3-phosphate → 1-dodecanoyl-sn-glycerol 3-phosphate + H+ + Phosphate | cytosol | - | WP_013557814.1 | -
AGPAT120: 1-tetradecanoyl-sn-glycerol 3-phosphate O-acyltransferase (n-C12:0) | 1-dodecanoyl-sn-glycerol 3-phosphate + Dodecanoyl-ACP (n-C12:0ACP) → Acyl carrier protein + 1,2-didodecanoyl-sn-glycerol 3-phosphate | cytosol | 2.3.1.51 | WP_013558393.1 | -
DASYN120: CDP-diacylglycerol synthetase (n-C12:0) | CTP + H+ + 1,2-didodecanoyl-sn-glycerol 3-phosphate → CDP-1,2-didodecanoylglycerol + Diphosphate | cytosol | 2.7.7.41 | WP_013557738.1 or WP_013557782.1 | -
PGSA120: Phosphatidylglycerol synthase (n-C12:0) | CDP-1,2-didodecanoylglycerol + Glycerol 3-phosphate → CMP + H+ + Phosphatidylglycerophosphate (didodecanoyl, n-C12:0) | cytosol | 2.7.8.5 | - | -
APH120: Acylphosphatase (C12:0) | Dodecanoly-phosphate (n-C12:0) + H2O → Dodecanoate (n-C12:0) + 2 H+ + Phosphate | cytosol | - | WP_013557145.1 | -
2AGPEAT120: 2-acyl-glycerophospho-ethanolamine acyltransferase (n-C12:0) | 2-Acyl-sn-glycero-3-phosphoethanolamine (n-C12:0) + ATP + Dodecanoate (n-C12:0) → AMP + Phosphatidylethanolamine (didodecanoyl, n-C12:0) + Diphosphate | cytosol | - | WP_013557518.1 or WP_013558393.1 | -
2AGPGAT120: 2-acyl-glycerophospho-glycerol acyltransferase (n-C12:0) | 2-Acyl-sn-glycero-3-phosphoglycerol (n-C12:0) + ATP + Dodecanoate (n-C12:0) → AMP + Phosphatidylglycerol (didodecanoyl, n-C12:0) + Diphosphate | cytosol | - | WP_013557518.1 or WP_013558393.1 | -
ACPPAT140: Acyl-(acyl carrier protein):phosphate acyltransferase (C14:0) | H+ + Myristoyl-ACP (n-C14:0ACP) + Phosphate → Acyl carrier protein + Tetradecanoyl-phosphate (n-C14:0) | cytosol | - | WP_013558040.1 | -
APG3PAT140: Acyl-phosphate:glycerol-3-phosphate acyltransferase (C14:0) | Glycerol 3-phosphate + Tetradecanoyl-phosphate (n-C14:0) → 1-tetradecanoyl-sn-glycerol 3-phosphate + H+ + Phosphate | cytosol | - | WP_013557814.1 | -
AGPAT140: 1-tetradecanoyl-sn-glycerol 3-phosphate O-acyltransferase (n-C14:0) | 1-tetradecanoyl-sn-glycerol 3-phosphate + Myristoyl-ACP (n-C14:0ACP) → Acyl carrier protein + 1,2-ditetradecanoyl-sn-glycerol 3-phosphate | cytosol | 2.3.1.51 | WP_013558393.1 | -
DASYN140: CDP-diacylglycerol synthetase (n-C14:0) | CTP + H+ + 1,2-ditetradecanoyl-sn-glycerol 3-phosphate → CDP-1,2-ditetradecanoylglycerol + Diphosphate | cytosol | 2.7.7.41 | WP_013557738.1 or WP_013557782.1 | -
PGSA140: Phosphatidylglycerol synthase (n-C14:0) | CDP-1,2-ditetradecanoylglycerol + Glycerol 3-phosphate → CMP + H+ + Phosphatidylglycerophosphate (ditetradecanoyl, n-C14:0) | cytosol | - | - | -
APH140: Acylphosphatase (C14:0) | H2O + Tetradecanoyl-phosphate (n-C14:0) → 2 H+ + Phosphate + Tetradecanoate (n-C14:0) | cytosol | - | WP_013557145.1 | -
2AGPEAT140: 2-acyl-glycerophospho-ethanolamine acyltransferase (n-C14:0) | 2-Acyl-sn-glycero-3-phosphoethanolamine (n-C14:0) + ATP + Tetradecanoate (n-C14:0) → AMP + Phosphatidylethanolamine (ditetradecanoyl, n-C14:0) + Diphosphate | cytosol | - | WP_013557518.1 or WP_013558393.1 | -
2AGPGAT140: 2-acyl-glycerophospho-glycerol acyltransferase (n-C14:0) | 2-Acyl-sn-glycero-3-phosphoglycerol (n-C14:0) + ATP + Tetradecanoate (n-C14:0) → AMP + Phosphatidylglycerol (ditetradecanoyl, n-C14:0) + Diphosphate | cytosol | - | WP_013557518.1 or WP_013558393.1 | -
ACPPAT141: Acyl-(acyl carrier protein):phosphate acyltransferase (C14:1) | H+ + Phosphate + Cis-tetradec-7-enoyl-[acyl-carrier protein] (n-C14:1) → Acyl carrier protein + Tetradecanoyl-phosphate (n-C14:1) | cytosol | - | WP_013558040.1 | -
APG3PAT141: Acyl-phosphate:glycerol-3-phosphate acyltransferase (C14:1) | Glycerol 3-phosphate + Tetradecanoyl-phosphate (n-C14:1) → 1-tetradec-7-enoyl-sn-glycerol 3-phosphate + H+ + Phosphate | cytosol | - | WP_013557814.1 | -
AGPAT141: 1-tetradec-7-enoyl-sn-glycerol 3-phosphate O-acyltransferase (n-C14:1) | 1-tetradec-7-enoyl-sn-glycerol 3-phosphate + Cis-tetradec-7-enoyl-[acyl-carrier protein] (n-C14:1) → Acyl carrier protein + 1,2-ditetradec-7-enoyl-sn-glycerol 3-phosphate | cytosol | 2.3.1.51 | WP_013558393.1 | -
DASYN141: CDP-diacylglycerol synthetase (n-C14:1) | CTP + H+ + 1,2-ditetradec-7-enoyl-sn-glycerol 3-phosphate → CDP-1,2-ditetradec-7-enoylglycerol + Diphosphate | cytosol | 2.7.7.41 | WP_013557782.1 | -
PGSA141: Phosphatidylglycerol synthase (n-C14:1) | CDP-1,2-ditetradec-7-enoylglycerol + Glycerol 3-phosphate → CMP + H+ + Phosphatidylglycerophosphate (ditetradec-7-enoyl, n-C14:1) | cytosol | - | - | -
PGPP141: Phosphatidylglycerol phosphate phosphatase (n-C14:1) | H2O + Phosphatidylglycerophosphate (ditetradec-7-enoyl, n-C14:1) → Phosphatidylglycerol (ditetradec-7-enoyl, n-C14:1) + Phosphate | cytosol | - | - | -
APH141: Acylphosphatase (C14:1) | H2O + Tetradecanoyl-phosphate (n-C14:1) → 2 H+ + Phosphate + Tetradecenoate (n-C14:1) | cytosol | - | WP_013557145.1 | -
2AGPEAT141: 2-acyl-glycerophospho-ethanolamine acyltransferase (n-C14:1) | 2-Acyl-sn-glycero-3-phosphoethanolamine (n-C14:1) + ATP + Tetradecenoate (n-C14:1) → AMP + Phosphatidylethanolamine (ditetradec-7-enoyl, n-C14:1) + Diphosphate | cytosol | - | WP_013557518.1 or WP_013558393.1 | -
ACPPAT160: Acyl-(acyl carrier protein):phosphate acyltransferase (C16:0) | H+ + Palmitoyl-ACP (n-C16:0ACP) + Phosphate → Acyl carrier protein + Hexadecanoyl-phosphate (n-C16:0) | cytosol | - | WP_013558040.1 | -
APG3PAT160: Acyl-phosphate:glycerol-3-phosphate acyltransferase (C16:0) | Glycerol 3-phosphate + Hexadecanoyl-phosphate (n-C16:0) → 1-hexadecanoyl-sn-glycerol 3-phosphate + H+ + Phosphate | cytosol | - | WP_013557814.1 | -
AGPAT160: 1-hexadecanoyl-sn-glycerol 3-phosphate O-acyltransferase (n-C16:0) | 1-hexadecanoyl-sn-glycerol 3-phosphate + Palmitoyl-ACP (n-C16:0ACP) → Acyl carrier protein + 1,2-dihexadecanoyl-sn-glycerol 3-phosphate | cytosol | 2.3.1.51 | WP_013558326.1 or WP_013558393.1 | -
DASYN160: CDP-diacylglycerol synthetase (n-C16:0) | CTP + H+ + 1,2-dihexadecanoyl-sn-glycerol 3-phosphate → CDP-1,2-dihexadecanoylglycerol + Diphosphate | cytosol | 2.7.7.41 | WP_013557738.1 or WP_013557782.1 | -
PGSA160: Phosphatidylglycerol synthase (n-C16:0) | CDP-1,2-dihexadecanoylglycerol + Glycerol 3-phosphate → CMP + H+ + Phosphatidylglycerophosphate (dihexadecanoyl, n-C16:0) | cytosol | 2.7.8.5 | - | -
PSSA160: Phosphatidylserine syntase (n-C16:0) | CDP-1,2-dihexadecanoylglycerol + L-Serine → CMP + H+ + Phosphatidylserine (dihexadecanoyl, n-C16:0) | cytosol | 2.7.8.8 | - | -
PSD160: Phosphatidylserine decarboxylase (n-C16:0) | H+ + Phosphatidylserine (dihexadecanoyl, n-C16:0) → CO2 + Phosphatidylethanolamine (dihexadecanoyl, n-C16:0) | cytosol | 4.1.1.65 | WP_013556702.1 | -
APH160: Acylphosphatase (C16:0) | H2O + Hexadecanoyl-phosphate (n-C16:0) → 2 H+ + Hexadecanoate (n-C16:0) + Phosphate | cytosol | - | WP_013557145.1 | -
2AGPGAT160: 2-acyl-glycerophospho-glycerol acyltransferase (n-C16:0) | 2-Acyl-sn-glycero-3-phosphoglycerol (n-C16:0) + ATP + Hexadecanoate (n-C16:0) → AMP + Phosphatidylglycerol (dihexadecanoyl, n-C16:0) + Diphosphate | cytosol | - | WP_013557518.1 or WP_013558393.1 | -
ACPPAT161: Acyl-(acyl carrier protein):phosphate acyltransferase (C16:1) | H+ + Cis-hexadec-9-enoyl-[acyl-carrier protein] (n-C16:1) + Phosphate → Acyl carrier protein + Hexadecanoyl-phosphate (n-C16:1) | cytosol | - | WP_013558040.1 | -
APG3PAT161: Acyl-phosphate:glycerol-3-phosphate acyltransferase (C16:1) | Glycerol 3-phosphate + Hexadecanoyl-phosphate (n-C16:1) → 1-hexadec-9-enoyl-sn-glycerol 3-phosphate + H+ + Phosphate | cytosol | - | WP_013557814.1 | -
AGPAT161: 1-hexadec-7-enoyl-sn-glycerol 3-phosphate O-acyltransferase (n-C16:1) | 1-hexadec-9-enoyl-sn-glycerol 3-phosphate + Cis-hexadec-9-enoyl-[acyl-carrier protein] (n-C16:1) → Acyl carrier protein + 1,2-dihexadec-9-enoyl-sn-glycerol 3-phosphate | cytosol | 2.3.1.51 | WP_013558326.1 or WP_013558393.1 | -
DASYN161: CDP-diacylglycerol synthetase (n-C16:1) | CTP + H+ + 1,2-dihexadec-9-enoyl-sn-glycerol 3-phosphate → CDP-1,2-dihexadec-9-enoylglycerol + Diphosphate | cytosol | 2.7.7.41 | WP_013557738.1 or WP_013557782.1 | -
PGSA161: Phosphatidylglycerol synthase (n-C16:1) | CDP-1,2-dihexadec-9-enoylglycerol + Glycerol 3-phosphate → CMP + H+ + Phosphatidylglycerophosphate (dihexadec-9-enoyl, n-C16:1) | cytosol | 2.7.8.5 | - | -
APH161: Acylphosphatase (C16:1) | H2O + Hexadecanoyl-phosphate (n-C16:1) → 2 H+ + Hexadecenoate (n-C16:1) + Phosphate | cytosol | - | WP_013557145.1 | -
2AGPEAT161: 2-acyl-glycerophospho-ethanolamine acyltransferase (n-C16:1) | 2-Acyl-sn-glycero-3-phosphoethanolamine (n-C16:1) + ATP + Hexadecenoate (n-C16:1) → AMP + Phosphatidylethanolamine (dihexadec-9enoyl, n-C16:1) + Diphosphate | cytosol | - | WP_013557518.1 or WP_013558393.1 | -
2AGPGAT161: 2-acyl-glycerophospho-glycerol acyltransferase (n-C16:1) | 2-Acyl-sn-glycero-3-phosphoglycerol (n-C16:1) + ATP + Hexadecenoate (n-C16:1) → AMP + Phosphatidylglycerol (dihexadec-9-enoyl, n-C16:1) + Diphosphate | cytosol | - | WP_013557518.1 or WP_013558393.1 | -
ACPPAT180: Acyl-(acyl carrier protein):phosphate acyltransferase (C18:0) | H+ + Octadecanoyl-ACP (n-C18:0ACP) + Phosphate → Acyl carrier protein + Octadecanoyl-phosphate (n-C18:0) | cytosol | - | WP_013558040.1 | -
APG3PAT180: Acyl-phosphate:glycerol-3-phosphate acyltransferase (C18:0) | Glycerol 3-phosphate + Octadecanoyl-phosphate (n-C18:0) → 1-octadecanoyl-sn-glycerol 3-phosphate + H+ + Phosphate | cytosol | - | WP_013557814.1 | -
AGPAT180: 1-octadecanoyl-sn-glycerol 3-phosphate O-acyltransferase (n-C18:0) | 1-octadecanoyl-sn-glycerol 3-phosphate + Octadecanoyl-ACP (n-C18:0ACP) → Acyl carrier protein + 1,2-dioctadecanoyl-sn-glycerol 3-phosphate | cytosol | 2.3.1.51 | WP_013558326.1 or WP_013558393.1 | -
DASYN180: CDP-diacylglycerol synthetase (n-C18:0) | CTP + H+ + 1,2-dioctadecanoyl-sn-glycerol 3-phosphate → CDP-1,2-dioctadecanoylglycerol + Diphosphate | cytosol | 2.7.7.41 | WP_013557738.1 or WP_013557782.1 | -
PSSA180: Phosphatidylserine syntase (n-C18:0) | CDP-1,2-dioctadecanoylglycerol + L-Serine → CMP + H+ + Phosphatidylserine (dioctadecanoyl, n-C18:0) | cytosol | 2.7.8.8 | - | -
PSD180: Phosphatidylserine decarboxylase (n-C18:0) | H+ + Phosphatidylserine (dioctadecanoyl, n-C18:0) → CO2 + Phosphatidylethanolamine (dioctadecanoyl, n-C18:0) | cytosol | 4.1.1.65 | WP_013556702.1 | -
APH180: Acylphosphatase (C18:0) | H2O + Octadecanoyl-phosphate (n-C18:0) → 2 H+ + Octadecanoate (n-C18:0) + Phosphate | cytosol | - | WP_013557145.1 | -
2AGPEAT180: 2-acyl-glycerophospho-ethanolamine acyltransferase (n-C18:0) | 2-Acyl-sn-glycero-3-phosphoethanolamine (n-C18:0) + ATP + Octadecanoate (n-C18:0) → AMP + Phosphatidylethanolamine (dioctadecanoyl, n-C18:0) + Diphosphate | cytosol | 2.3.1.40 | WP_013557518.1 or WP_013558393.1 | -
2AGPGAT180: 2-acyl-glycerophospho-glycerol acyltransferase (n-C18:0) | 2-Acyl-sn-glycero-3-phosphoglycerol (n-C18:0) + ATP + Octadecanoate (n-C18:0) → AMP + Phosphatidylglycerol (dioctadecanoyl, n-C18:0) + Diphosphate | cytosol | - | WP_013557518.1 or WP_013558393.1 | -
ACPPAT181: Acyl-(acyl carrier protein):phosphate acyltransferase (C18:1) | H+ + Cis-octadec-11-enoyl-[acyl-carrier protein] (n-C18:1) + Phosphate → Acyl carrier protein + Octadecanoyl-phosphate (n-C18:1) | cytosol | - | WP_013558040.1 | -
APG3PAT181: Acyl-phosphate:glycerol-3-phosphate acyltransferase (C18:1) | Glycerol 3-phosphate + Octadecanoyl-phosphate (n-C18:1) → 1-octadec-11-enoyl-sn-glycerol 3-phosphate + H+ + Phosphate | cytosol | - | WP_013557814.1 | -
AGPAT181: 1-octadec-7-enoyl-sn-glycerol 3-phosphate O-acyltransferase (n-C18:1) | 1-octadec-11-enoyl-sn-glycerol 3-phosphate + Cis-octadec-11-enoyl-[acyl-carrier protein] (n-C18:1) → Acyl carrier protein + 1,2-dioctadec-11-enoyl-sn-glycerol 3-phosphate | cytosol | 2.3.1.51 | WP_013558326.1 or WP_013558393.1 | -
DASYN181: CDP-diacylglycerol synthetase (n-C18:1) | CTP + H+ + 1,2-dioctadec-11-enoyl-sn-glycerol 3-phosphate → CDP-1,2-dioctadec-11-enoylglycerol + Diphosphate | cytosol | 2.7.7.41 | WP_013557738.1 or WP_013557782.1 | -
PGSA181: Phosphatidylglycerol synthase (n-C18:1) | CDP-1,2-dioctadec-11-enoylglycerol + Glycerol 3-phosphate → CMP + H+ + Phosphatidylglycerophosphate (dioctadec-11-enoyl, n-C18:1) | cytosol | 2.7.8.5 | - | -
APH181: Acylphosphatase (C18:1) | H2O + Octadecanoyl-phosphate (n-C18:1) → 2 H+ + Octadecenoate (n-C18:1) + Phosphate | cytosol | - | WP_013557145.1 | -
2AGPEAT181: 2-acyl-glycerophospho-ethanolamine acyltransferase (n-C18:1) | 2-Acyl-sn-glycero-3-phosphoethanolamine (n-C18:1) + ATP + Octadecenoate (n-C18:1) → AMP + Phosphatidylethanolamine (dioctadec-11-enoyl, n-C18:1) + Diphosphate | cytosol | - | WP_013557518.1 or WP_013558393.1 | -
2AGPGAT181: 2-acyl-glycerophospho-glycerol acyltransferase (n-C18:1) | 2-Acyl-sn-glycero-3-phosphoglycerol (n-C18:1) + ATP + Octadecenoate (n-C18:1) → AMP + Phosphatidylglycerol (dioctadec-11-enoyl, n-C18:1) + Diphosphate | cytosol | - | WP_013557518.1 or WP_013558393.1 | -
ALR4x: Aldose reductase (acetol) | Acetol + H+ + NADH → (R)-Propane-1,2-diol + NAD+ | cytosol | - | - | -
DAGK120: Diacylglycerol kinase (n-C12:0) | 1,2-Diacyl-sn-glycerol (didodecanoyl, n-C12:0) + ATP → ADP + H+ + 1,2-didodecanoyl-sn-glycerol 3-phosphate | cytosol | - | WP_013556425.1 or WP_013557493.1 | -
DAGK140: Diacylglycerol kinase (n-C14:0) | 1,2-Diacyl-sn-glycerol (ditetradecanoyl, n-C14:0) + ATP → ADP + H+ + 1,2-ditetradecanoyl-sn-glycerol 3-phosphate | cytosol | - | WP_013556425.1 or WP_013557493.1 | -
DAGK141: Diacylglycerol kinase (n-C14:1) | 1,2-Diacyl-sn-glycerol (ditetradec-7-enoyl, n-C14:1) + ATP → ADP + H+ + 1,2-ditetradec-7-enoyl-sn-glycerol 3-phosphate | cytosol | - | WP_013556425.1 or WP_013557493.1 | -
DAGK160: Diacylglycerol kinase (n-C16:0) | 1,2-Diacyl-sn-glycerol (dihexadecanoyl, n-C16:0) + ATP → ADP + H+ + 1,2-dihexadecanoyl-sn-glycerol 3-phosphate | cytosol | 2.7.1.107 | WP_013556425.1 or WP_013557493.1 | -
DAGK161: Diacylglycerol kinase (n-C16:1) | 1,2-Diacyl-sn-glycerol (dihexadec-9-enoyl, n-C16:1) + ATP → ADP + H+ + 1,2-dihexadec-9-enoyl-sn-glycerol 3-phosphate | cytosol | - | WP_013556425.1 or WP_013557493.1 | -
DAGK180: Diacylglycerol kinase (n-C18:0) | 1,2-Diacyl-sn-glycerol (dioctadecanoyl, n-C18:0) + ATP → ADP + H+ + 1,2-dioctadecanoyl-sn-glycerol 3-phosphate | cytosol | - | WP_013556425.1 or WP_013557493.1 | -
DAGK181: Diacylglycerol kinase (n-C18:1) | 1,2-Diacyl-sn-glycerol (dioctadec-11-enoyl, n-C18:1) + ATP → ADP + H+ + 1,2-dioctadec-11-enoyl-sn-glycerol 3-phosphate | cytosol | - | WP_013556425.1 or WP_013557493.1 | -
GPDDA1: Glycerophosphodiester phosphodiesterase (Glycerophosphocholine) | Sn-Glycero-3-phosphocholine + H2O → Choline + Glycerol 3-phosphate + H+ | cytosol | 3.1.4.46 | WP_013555245.1 or WP_013556020.1 | -
G3PAT160: Glycerol-3-phosphate acyltransferase (C16:0) | Glycerol 3-phosphate + Palmitoyl-ACP (n-C16:0ACP) → 1-hexadecanoyl-sn-glycerol 3-phosphate + Acyl carrier protein | cytosol | 2.3.1.15 | WP_013557768.1 | -
G3PAT161: Glycerol-3-phosphate acyltransferase (C16:1) | Glycerol 3-phosphate + Cis-hexadec-9-enoyl-[acyl-carrier protein] (n-C16:1) → 1-hexadec-9-enoyl-sn-glycerol 3-phosphate + Acyl carrier protein | cytosol | 2.3.1.15 | WP_013557768.1 | -
G3PAT180: Glycerol-3-phosphate acyltransferase (C18:0) | Glycerol 3-phosphate + Octadecanoyl-ACP (n-C18:0ACP) → 1-octadecanoyl-sn-glycerol 3-phosphate + Acyl carrier protein | cytosol | 2.3.1.15 | WP_013557768.1 | -
G3PAT181: Glycerol-3-phosphate acyltransferase (C18:1) | Glycerol 3-phosphate + Cis-octadec-11-enoyl-[acyl-carrier protein] (n-C18:1) → 1-octadec-11-enoyl-sn-glycerol 3-phosphate + Acyl carrier protein | cytosol | 2.3.1.15 | WP_013557768.1 | -
G3PD1: Glycerol-3-phosphate dehydrogenase (NAD) | Glycerol 3-phosphate + NAD+ ⇌ Dihydroxyacetone phosphate + H+ + NADH | cytosol | 1.1.1.94 | WP_013555335.1 or WP_013555739.1 or WP_013558260.1 | -
G3PD2_1: Glycerol-3-phosphate dehydrogenase (NADP) | Dihydroxyacetone phosphate + H+ + NADPH → Glycerol 3-phosphate + NADP+ | cytosol | 1.1.1.94 | WP_013555739.1 | -
G3PD4: Glycerol 3 phosphate dehydrogenase  menaquinone 7 | Glycerol 3-phosphate + Menaquinone 7 → Dihydroxyacetone phosphate + Menaquinol 7 | cytosol | - | WP_013558260.1 | -
LPLIPAL2E160: Lysophospholipase L2 (2-acylglycerophosphoethanolamine, n-C16:0) | 2-Acyl-sn-glycero-3-phosphoethanolamine (n-C16:0) + H2O → Sn-Glycero-3-phosphoethanolamine + H+ + Hexadecanoate (n-C16:0) | cytosol | 3.1.1.5 | WP_013556954.1 | -
GPDDA2: Glycerophosphodiester phosphodiesterase (Glycerophosphoethanolamine) | Sn-Glycero-3-phosphoethanolamine + H2O → Ethanolamine + Glycerol 3-phosphate + H+ | cytosol | 3.1.4.46 | WP_013555245.1 or WP_013555945.1 or WP_013556020.1 | -
LPLIPAL2E180: Lysophospholipase L2 (2-acylglycerophosphoethanolamine, n-C18:0) | 2-Acyl-sn-glycero-3-phosphoethanolamine (n-C18:0) + H2O → Sn-Glycero-3-phosphoethanolamine + H+ + Octadecanoate (n-C18:0) | cytosol | 3.1.1.5 | WP_013556954.1 | -
LPLIPAL2G120: Lysophospholipase L2 (2-acylglycerophosphoglycerol, n-C12:0) | 2-Acyl-sn-glycero-3-phosphoglycerol (n-C12:0) + H2O → Dodecanoate (n-C12:0) + Glycerophosphoglycerol + H+ | cytosol | - | - | -
GPDDA4: Glycerophosphodiester phosphodiesterase (Glycerophosphoglycerol) | Glycerophosphoglycerol + H2O → Glycerol + Glycerol 3-phosphate + H+ | cytosol | 3.1.4.46 | WP_013555245.1 or WP_013556020.1 | -
LPLIPAL2G140: Lysophospholipase L2 (2-acylglycerophosphoglycerol, n-C14:0) | 2-Acyl-sn-glycero-3-phosphoglycerol (n-C14:0) + H2O → Glycerophosphoglycerol + H+ + Tetradecanoate (n-C14:0) | cytosol | - | - | -
LPLIPAL2G160: Lysophospholipase L2 (2-acylglycerophosphoglycerol, n-C16:0) | 2-Acyl-sn-glycero-3-phosphoglycerol (n-C16:0) + H2O → Glycerophosphoglycerol + H+ + Hexadecanoate (n-C16:0) | cytosol | - | - | -
LPLIPAL2G161: Lysophospholipase L2 (2-acylglycerophosphoglycerol, n-C16:1) | 2-Acyl-sn-glycero-3-phosphoglycerol (n-C16:1) + H2O → Glycerophosphoglycerol + H+ + Hexadecenoate (n-C16:1) | cytosol | - | - | -
LPLIPAL2G181: Lysophospholipase L2 (2-acylglycerophosphoglycerol, n-C18:1) | 2-Acyl-sn-glycero-3-phosphoglycerol (n-C18:1) + H2O → Glycerophosphoglycerol + H+ + Octadecenoate (n-C18:1) | cytosol | - | - | -
PAPA120pp: Phosphatidate phosphatase (periplasmic, n-C12:0) | H2O + 1,2-didodecanoyl-sn-glycerol 3-phosphate → 1,2-Diacyl-sn-glycerol (didodecanoyl, n-C12:0) + Phosphate | periplasm | - | - | -
PAPA140pp: Phosphatidate phosphatase (periplasmic, n-C14:0) | H2O + 1,2-ditetradecanoyl-sn-glycerol 3-phosphate → 1,2-Diacyl-sn-glycerol (ditetradecanoyl, n-C14:0) + Phosphate | periplasm | - | - | -
PAPA141pp: Phosphatidate phosphatase (periplasmic, n-C14:1) | H2O + 1,2-ditetradec-7-enoyl-sn-glycerol 3-phosphate → 1,2-Diacyl-sn-glycerol (ditetradec-7-enoyl, n-C14:1) + Phosphate | periplasm | - | - | -
PAPA160pp: Phosphatidate phosphatase (periplasmic, n-C16:0) | H2O + 1,2-dihexadecanoyl-sn-glycerol 3-phosphate → 1,2-Diacyl-sn-glycerol (dihexadecanoyl, n-C16:0) + Phosphate | periplasm | 3.1.3.4 | - | -
PAPA161pp: Phosphatidate phosphatase (periplasmic, n-C16:1) | H2O + 1,2-dihexadec-9-enoyl-sn-glycerol 3-phosphate → 1,2-Diacyl-sn-glycerol (dihexadec-9-enoyl, n-C16:1) + Phosphate | periplasm | - | - | -
PAPA180pp: Phosphatidate phosphatase (periplasmic, n-C18:0) | H2O + 1,2-dioctadecanoyl-sn-glycerol 3-phosphate → 1,2-Diacyl-sn-glycerol (dioctadecanoyl, n-C18:0) + Phosphate | periplasm | - | - | -
PAPA181pp: Phosphatidate phosphatase (periplasmic, n-C18:1) | H2O + 1,2-dioctadec-11-enoyl-sn-glycerol 3-phosphate → 1,2-Diacyl-sn-glycerol (dioctadec-11-enoyl, n-C18:1) + Phosphate | periplasm | - | - | -
PGPP120pp: Phosphatidylglycerol phosphate phosphatase (periplasm, n-C14:0) | H2O + Phosphatidylglycerophosphate (didodecanoyl, n-C12:0) → Phosphatidylglycerol (didodecanoyl, n-C12:0) + Phosphate | periplasm | 3.1.3.27 | - | -
PLIPA1G120pp: Phospholipase A1 (phosphatidylglycerol, n-C12:0) (periplasm) | H2O + Phosphatidylglycerol (didodecanoyl, n-C12:0) → 2-Acyl-sn-glycero-3-phosphoglycerol (n-C12:0) + Dodecanoate (n-C12:0) + H+ | periplasm | - | - | -
PGPP140pp: Phosphatidylglycerol phosphate phosphatase (periplasm, n-C14:0) | H2O + Phosphatidylglycerophosphate (ditetradecanoyl, n-C14:0) → Phosphatidylglycerol (ditetradecanoyl, n-C14:0) + Phosphate | periplasm | - | - | -
PLIPA1G140pp: Phospholipase A1 (phosphatidylglycerol, n-C14:0) (periplasm) | H2O + Phosphatidylglycerol (ditetradecanoyl, n-C14:0) → 2-Acyl-sn-glycero-3-phosphoglycerol (n-C14:0) + H+ + Tetradecanoate (n-C14:0) | periplasm | - | - | -
PGPP141pp: Phosphatidylglycerol phosphate phosphatase (periplasm, n-C14:1) | H2O + Phosphatidylglycerophosphate (ditetradec-7-enoyl, n-C14:1) → Phosphatidylglycerol (ditetradec-7-enoyl, n-C14:1) + Phosphate | periplasm | - | - | -
PLIPA2G141pp: Phospholipase A2 (phosphatidylglycerol, n-C14:1) (periplasm) | H2O + Phosphatidylglycerol (ditetradec-7-enoyl, n-C14:1) → 1-Acyl-sn-glycero-3-phosphoglycerol (n-C14:1) + H+ + Tetradecenoate (n-C14:1) | periplasm | - | - | -
LPLIPAL1G141pp: Lysophospholipase L1 (2-acylglycerophosphoglycerol, n-C14:1) (periplasm) | 1-Acyl-sn-glycero-3-phosphoglycerol (n-C14:1) + H2O → Glycerophosphoglycerol + H+ + Tetradecenoate (n-C14:1) | periplasm | - | - | -
PGPP160pp: Phosphatidylglycerol phosphate phosphatase (periplasm, n-C16:0) | H2O + Phosphatidylglycerophosphate (dihexadecanoyl, n-C16:0) → Phosphatidylglycerol (dihexadecanoyl, n-C16:0) + Phosphate | periplasm | 3.1.3.27 | - | -
PLIPA1G160pp: Phospholipase A1 (phosphatidylglycerol, n-C16:0) (periplasm) | H2O + Phosphatidylglycerol (dihexadecanoyl, n-C16:0) → 2-Acyl-sn-glycero-3-phosphoglycerol (n-C16:0) + H+ + Hexadecanoate (n-C16:0) | periplasm | - | - | -
PGPP161pp: Phosphatidylglycerol phosphate phosphatase (periplasm, n-C16:1) | H2O + Phosphatidylglycerophosphate (dihexadec-9-enoyl, n-C16:1) → Phosphatidylglycerol (dihexadec-9-enoyl, n-C16:1) + Phosphate | periplasm | 3.1.3.27 | - | -
PLIPA1G161pp: Phospholipase A1 (phosphatidylglycerol, n-C16:1) (periplasm) | H2O + Phosphatidylglycerol (dihexadec-9-enoyl, n-C16:1) → 2-Acyl-sn-glycero-3-phosphoglycerol (n-C16:1) + H+ + Hexadecenoate (n-C16:1) | periplasm | - | - | -
PGPP181pp: Phosphatidylglycerol phosphate phosphatase (periplasm, n-C18:1) | H2O + Phosphatidylglycerophosphate (dioctadec-11-enoyl, n-C18:1) → Phosphatidylglycerol (dioctadec-11-enoyl, n-C18:1) + Phosphate | periplasm | 3.1.3.27 | - | -
PLIPA1G181pp: Phospholipase A1 (phosphatidylglycerol, n-C18:1) (periplasm) | H2O + Phosphatidylglycerol (dioctadec-11-enoyl, n-C18:1) → 2-Acyl-sn-glycero-3-phosphoglycerol (n-C18:1) + H+ + Octadecenoate (n-C18:1) | periplasm | - | - | -
PLIPA1E120pp: Phospholipase A1 (phosphatidylethanolamine, n-C12:0) (periplasm) | H2O + Phosphatidylethanolamine (didodecanoyl, n-C12:0) → 2-Acyl-sn-glycero-3-phosphoethanolamine (n-C12:0) + Dodecanoate (n-C12:0) + H+ | periplasm | - | - | -
PLIPA1E140pp: Phospholipase A1 (phosphatidylethanolamine, n-C14:0) (periplasm) | H2O + Phosphatidylethanolamine (ditetradecanoyl, n-C14:0) → 2-Acyl-sn-glycero-3-phosphoethanolamine (n-C14:0) + H+ + Tetradecanoate (n-C14:0) | periplasm | - | - | -
PLIPA1E141pp: Phospholipase A1 (phosphatidylethanolamine, n-C14:1) (periplasm) | H2O + Phosphatidylethanolamine (ditetradec-7-enoyl, n-C14:1) → 2-Acyl-sn-glycero-3-phosphoethanolamine (n-C14:1) + H+ + Tetradecenoate (n-C14:1) | periplasm | - | - | -
PLIPA1E160pp: Phospholipase A1 (phosphatidylethanolamine, n-C16:0) (periplasm) | H2O + Phosphatidylethanolamine (dihexadecanoyl, n-C16:0) → 2-Acyl-sn-glycero-3-phosphoethanolamine (n-C16:0) + H+ + Hexadecanoate (n-C16:0) | periplasm | 3.1.1.32 | - | -
PLIPA1E161pp: Phospholipase A1 (phosphatidylethanolamine, n-C16:1) (periplasm) | H2O + Phosphatidylethanolamine (dihexadec-9enoyl, n-C16:1) → 2-Acyl-sn-glycero-3-phosphoethanolamine (n-C16:1) + H+ + Hexadecenoate (n-C16:1) | periplasm | - | - | -
PLIPA1E181pp: Phospholipase A1 (phosphatidylethanolamine, n-C18:1) (periplasm) | H2O + Phosphatidylethanolamine (dioctadec-11-enoyl, n-C18:1) → 2-Acyl-sn-glycero-3-phosphoethanolamine (n-C18:1) + H+ + Octadecenoate (n-C18:1) | periplasm | - | - | -
PLIPA1G180pp: Phospholipase A1 (phosphatidylglycerol, n-C18:0) (periplasm) | H2O + Phosphatidylglycerol (dioctadecanoyl, n-C18:0) → 2-Acyl-sn-glycero-3-phosphoglycerol (n-C18:0) + H+ + Octadecanoate (n-C18:0) | periplasm | - | - | -
PLIPA2A161pp: Phospholipase A2 (phosphatidate, n-C16:1) (periplasm) | H2O + 1,2-dihexadec-9-enoyl-sn-glycerol 3-phosphate → 1-hexadec-9-enoyl-sn-glycerol 3-phosphate + H+ + Hexadecenoate (n-C16:1) | periplasm | - | - | -
LPLIPAL1A161pp: Lysophospholipase L1 (2-acylglycerophosphotidate, n-C16:1) (periplasm) | 1-hexadec-9-enoyl-sn-glycerol 3-phosphate + H2O → Glycerol 3-phosphate + H+ + Hexadecenoate (n-C16:1) | periplasm | - | - | -
PLIPA2E180pp: Phospholipase A2 (phosphatidylethanolamine, n-C18:0) (periplasm) | H2O + Phosphatidylethanolamine (dioctadecanoyl, n-C18:0) → 1-Acyl-sn-glycero-3-phosphoethanolamine (n-C18:0) + H+ + Octadecanoate (n-C18:0) | periplasm | - | - | -
LPLIPAL1E180pp: Lysophospholipase L1 (2-acylglycerophosphoethanolamine, n-C18:0) (periplasm) | 1-Acyl-sn-glycero-3-phosphoethanolamine (n-C18:0) + H2O → Sn-Glycero-3-phosphoethanolamine + H+ + Octadecanoate (n-C18:0) | periplasm | - | - | -

Genes: WP_013557518.1, WP_013558393.1, WP_013558040.1, WP_013558326.1, WP_013557814.1, WP_013557145.1, WP_013556425.1, WP_013557493.1, WP_013557738.1, WP_013557782.1, WP_013557768.1, WP_013555335.1, WP_013555739.1, WP_013558260.1, WP_013555245.1, WP_013556020.1, WP_013555945.1, WP_013556954.1, WP_013556702.1